EPC1
Organism: Homo sapiens
Evidence: text mining, prediction, high-throughput screens or automatic expansion of pathway diagrams; not curated as such by hand
Identifier: Q9H2F5
Protein name: Enhancer of polycomb homolog 1

Text-mined or predicted regulation:
E2F4 (Transcription factor E2F4) regulates transcription of EPC1 [HTRIdb, PAZAR, DoRothEA confidence D; PMID 17531812]
Transcription factors without a cited paper, each regulates transcription of EPC1: ARID2, CXXC4, IRF9, TBP, TCF7, ZHX1, ZNF639 [ReMap, DoRothEA confidence D]; CEBPA, CTCF, ETS1, FOS, FOXA1, FOXP1, GATA2, GATA3, MITF, STAT1, TAL1, TFAP2C, VDR [PAZAR, DoRothEA confidence D]; E2F1, YY1 [ENCODE-proximal]; EGR1 [HOCOMOCO, PAZAR, DoRothEA confidence C]; ZNF644 [ARACNe-GTEx, ReMap, DoRothEA confidence C]